Pentose phosphate pathway in Natronomonas salsuginis

Class: Carbohydrate degradation. Proteins placed by automatic annotation (unreviewed entries).

Sub-pathway: D-ribose 5-phosphate from D-ribulose 5-phosphate (non-oxidative stage)
Step 1 of 1: ribose-5-phosphate isomerase (EC 5.3.1.6). Genes: rpiA (DM868_09505, A0A4U5JCN9)
  aldehydo-D-ribose 5-phosphate = D-ribulose 5-phosphate [RHEA:14657]

Sub-pathway: D-ribulose 5-phosphate from D-glucose 6-phosphate (oxidative stage)
Step 1 of 3: glucose-6-phosphate dehydrogenase [NAD(P)(+)] (EC 1.1.1.363). Genes: DM868_05010 (A0A4U5JC48)
  D-glucose 6-phosphate + NAD(+) = 6-phospho-D-glucono-1,5-lactone + NADH + H(+) [RHEA:38215]

Not placed at a step:
Member: phosphogluconate dehydrogenase (NAD(+)-dependent, decarboxylating) (EC 1.1.1.343). Genes: gnd (DM868_10610, A0A4U5JBK8)
  6-phospho-D-gluconate + NAD(+) = D-ribulose 5-phosphate + CO2 + NADH [RHEA:33023]
